Lipopolysaccharide Biosynthesis / Recycling in Algibacter pectinivorans DSM 25730
Subsystem of EMBL GEMs Algibacter pectinivorans DSM 25730, a genome-scale metabolic model of Algibacter pectinivorans DSM 25730. It holds 21 reactions and 16 genes.
The model file names no subsystems; reactions are grouped by the subsystem or pathway that their identifiers have in BiGG, VMH, KEGG or MetaCyc, so a group may be only a fragment of its pathway.

1. 3-deoxy -D-manno-octulosonic -acid 8-phosphate synthase, EC 2.5.1.55
   D-Arabinose 5-phosphate + H2O + Phosphoenolpyruvate => 3-Deoxy-D-manno-octulosonate 8-phosphate + Phosphate  (cytosol)
   Genes: WP_092851615.1

2. 3-deoxy-manno-octulosonate-8-phosphatase, EC 3.1.3.45
   H2O + 3-Deoxy-D-manno-octulosonate 8-phosphate => 3-Deoxy-D-manno-2-octulosonate + Phosphate  (cytosol)
   Genes: WP_092849964.1 or WP_092852426.1

3. 3-deoxy-manno-octulosonate cytidylyltransferase, EC 2.7.7.38
   CTP + 3-Deoxy-D-manno-2-octulosonate => CMP-3-deoxy-D-manno-octulosonate + Diphosphate  (cytosol)
   Genes: WP_092853746.1

4. 3-deoxy-D-manno-octulosonic acid transferase, EC 2.4.99.12
   CMP-3-deoxy-D-manno-octulosonate + 2,3,2'3'-Tetrakis(beta-hydroxymyristoyl)-D-glucosaminyl-1,6-beta-D-glucosamine 1,4'-bisphosphate => CMP + H+ + KDO-lipid IV(A)  (cytosol)
   Genes: WP_092851297.1

5. 3-deoxy-D-manno-octulosonic acid transferase, EC 2.4.99.13
   CMP-3-deoxy-D-manno-octulosonate + KDO-lipid IV(A) => CMP + H+ + KDO(2)-lipid IV(A)  (cytosol)
   Genes: WP_092851297.1

6. Endotoxin Synthesis (lauroyl transferase), EC 2.3.1.241
   Dodecanoyl-ACP (n-C12:0ACP) + KDO(2)-lipid IV(A) => Acyl carrier protein + KDO(2)-lipid IV(A) with laurate  (cytosol)
   Genes: WP_092853138.1

7. UDP-N-acetylglucosamine acyltransferase, EC 2.3.1.129
   (R)-3-Hydroxytetradecanoyl-[acyl-carrier protein] + UDP-N-acetyl-D-glucosamine <=> Acyl carrier protein + UDP-3-O-(3-hydroxytetradecanoyl)-N-acetylglucosamine  (cytosol)
   Genes: WP_092850833.1 or (WP_007647141.1 and WP_092850833.1)

8. UDP-3-O-acetylglucosamine deacetylase, EC 3.5.1.108
   H2O + UDP-3-O-(3-hydroxytetradecanoyl)-N-acetylglucosamine => Acetate + UDP-3-O-(3-hydroxytetradecanoyl)-D-glucosamine  (cytosol)
   Genes: WP_092850832.1

9. UDP-3-O-(3-hydroxymyristoyl)glucosamine acyltransferase, EC 2.3.1.191
   (R)-3-Hydroxytetradecanoyl-[acyl-carrier protein] + UDP-3-O-(3-hydroxytetradecanoyl)-D-glucosamine => Acyl carrier protein + H+ + UDP-2,3-bis(3-hydroxytetradecanoyl)glucosamine  (cytosol)
   Genes: WP_092850830.1

10. Lipid A disaccaride synthase, EC 2.4.1.182
   2,3-Bis(3-hydroxytetradecanoyl)-beta-D-glucosaminyl 1-phosphate + UDP-2,3-bis(3-hydroxytetradecanoyl)glucosamine => H+ + Lipid A Disaccharide + UDP  (cytosol)
   Genes: WP_092851346.1

11. Tetraacyldisaccharide 4'kinase, EC 2.7.1.130
   ATP + Lipid A Disaccharide => ADP + H+ + 2,3,2'3'-Tetrakis(beta-hydroxymyristoyl)-D-glucosaminyl-1,6-beta-D-glucosamine 1,4'-bisphosphate  (cytosol)
   Genes: WP_092851480.1

12. UDP-sugar hydrolase, EC 3.6.1.54
   H2O + UDP-2,3-bis(3-hydroxytetradecanoyl)glucosamine => 2 H+ + 2,3-Bis(3-hydroxytetradecanoyl)-beta-D-glucosaminyl 1-phosphate + UMP  (cytosol)
   Genes: WP_092849525.1

13. Endotoxin Synthesis (myristoyl transferase), EC 2.3.1.243
   KDO(2)-lipid IV(A) with laurate + Myristoyl-ACP (n-C14:0ACP) => Acyl carrier protein + KDO(2)-lipid (A)  (cytosol)

14. Lipid A transport via ABC system (periplasm)
   ATP [cytosol] + H2O [cytosol] + KDO(2)-lipid (A) [cytosol] => ADP [cytosol] + H+ [cytosol] + Phosphate [cytosol] + KDO(2)-lipid (A) [periplasm]
   Genes: WP_092852834.1 or WP_092853457.1

15. Phosphoethanolamine transferase (c-C16:1)
   KDO(2)-lipid (A) + Phosphatidylethanolamine (dihexadec-9enoyl, n-C16:1) => 1,2-Diacyl-sn-glycerol (dihexadec-9-enoyl, n-C16:1) + Phosphoethanolamine KDO(2)-lipid (A)  (periplasm)
   Genes: WP_092851621.1

16. Phosphoethanolamine lipid A transport via vector (periplasm to extracellular)
   Phosphoethanolamine KDO(2)-lipid (A) [periplasm] => Phosphoethanolamine KDO(2)-lipid (A) [extracellular space]

17. Phosphoethanolamine transferase (c-C16:1)
   KDO(2)-lipid (A) + Phosphatidylethanolamine (dioctadec-11-enoyl, n-C18:1) => 1,2-Diacyl-sn-glycerol (dioctadec-11-enoyl, n-C18:1) + Phosphoethanolamine KDO(2)-lipid (A)  (periplasm)
   Genes: WP_092851621.1

18. Galactosyltransferase LPS O antigen biosynthesis
   Undecaprenyl phosphate + UDPgalactose => UMP + Undecaprenyl-diphosphate-galactose  (cytosol)

19. Rhamnosyl transferase LPS O antigen biosynthesis
   DTDP-L-rhamnose + Undecaprenyl-diphosphate-galactose => DTDP + H+ + Undecaprenyl-diphosphate-galactose-rhamnose  (cytosol)

20. Mannosyl transferase LPS O antigen biosynthesis
   GDP-D-mannose + Undecaprenyl-diphosphate-galactose-rhamnose => GDP + H+ + Undecaprenyl-diphosphate-galactose-rhamnose-mannose  (cytosol)

21. Abequosyl transferase LPS O antigen biosynthesis
   Undecaprenyl-diphosphate-galactose-rhamnose-mannose + CDP-abequose => CDP + H+ + Undecaprenyl diphosphate galactose-rhamnose-mannose-abequose  (cytosol)

Genes: WP_092853138.1, WP_092853746.1, WP_092849964.1, WP_092852426.1, WP_092851615.1, WP_092852834.1, WP_092853457.1, WP_092851346.1, WP_092851297.1, WP_092851621.1, WP_092851480.1, WP_092850830.1, WP_092850833.1, WP_007647141.1, WP_092850832.1, WP_092849525.1